Protein lipoylation via exogenous pathway in Saccharomyces cerevisiae x Saccharomyces kudriavzevii VIN7

Class: Protein modification. Proteins placed by automatic annotation (unreviewed entries).

Sub-pathway: protein N(6)-(lipoyl)lysine from lipoate
Step 1 of 2: lipoate--protein ligase (EC 6.3.1.20). Genes: VIN7_2636 (H0GIE4)
  L-lysyl-[lipoyl-carrier protein] + (R)-lipoate + ATP = N(6)-[(R)-lipoyl]-L-lysyl-[lipoyl-carrier protein] + AMP + diphosphate + H(+) [RHEA:49288]
